N(7)-methylguanine-tRNA biosynthesis in Streptomyces mimosae

Class: tRNA modification. Proteins placed by automatic annotation (unreviewed entries).

Member: tRNA (guanine(46)-N(7))-methyltransferase (EC 2.1.1.33). Genes: trmB (FH607_023535, A0A5N6A0W1)
  guanosine(46) in tRNA + S-adenosyl-L-methionine = N(7)-methylguanosine(46) in tRNA + S-adenosyl-L-homocysteine [RHEA:42708]
